1-deoxy-D-xylulose 5-phosphate biosynthesis in Rhizobium subbaraonis

Class: Metabolic intermediate biosynthesis. Proteins placed by automatic annotation (unreviewed entries).

Sub-pathway: 1-deoxy-D-xylulose 5-phosphate from D-glyceraldehyde 3-phosphate and pyruvate
Step 1 of 1: 1-deoxy-D-xylulose-5-phosphate synthase (EC 2.2.1.7). Genes: dxs (SAMN05892877_101203, A0A285U3Q1)
  D-glyceraldehyde 3-phosphate + pyruvate + H(+) = 1-deoxy-D-xylulose 5-phosphate + CO2 [RHEA:12605]
